# Chlorocyclohexane and chlorobenzene degradation - Methanosarcina mazei C16
KEGG pathway mmac00361
Organism: Methanosarcina mazei C16 (Prokaryotes > Archaea > Methanobacteriota > Methanosarcina)
The steps and any description are KEGG's general ones. This genome's genes are matched to them by orthology.
Class: Metabolism > Xenobiotics biodegradation and metabolism

Reactions:
* 2,5-Dichloro-carboxymethylenebut-2-en-4-olide => 2,5-Dichloro-4-oxohex-2-enedioate. 2,5-Dichloro-carboxymethylenebut-2-en-4-olide + H2O <=> 2,5-Dichloro-4-oxohex-2-enedioate (R06835, EC 3.1.1.45). Catalysed by carboxymethylenebutenolidase: MSMAC_2180.
* cis-2-Chloro-4-carboxymethylenebut-2-en-1,4-olide => 2-Chloromaleylacetate. cis-2-Chloro-4-carboxymethylenebut-2-en-1,4-olide + H2O <=> 2-Chloromaleylacetate (R05511, EC 3.1.1.45). Catalysed by carboxymethylenebutenolidase: MSMAC_2180.
* trans-4-Carboxymethylenebut-2-en-4-olide => 2-Maleylacetate. trans-4-Carboxymethylenebut-2-en-4-olide + H2O <=> 2-Maleylacetate (R06838, EC 3.1.1.45). Catalysed by carboxymethylenebutenolidase: MSMAC_2180.
* cis-4-Carboxymethylenebut-2-en-4-olide => 2-Maleylacetate. cis-4-Carboxymethylenebut-2-en-4-olide + H2O <=> 2-Maleylacetate (R03893, EC 3.1.1.45). Catalysed by carboxymethylenebutenolidase: MSMAC_2180.
* Protoanemonin => cis-Acetylacrylate. Protoanemonin + H2O <=> cis-Acetylacrylate (R05510, EC 3.1.1.45). Catalysed by carboxymethylenebutenolidase: MSMAC_2180.
* 2,3,5-Trichlorodienelactone => 2,3,5-Trichloromaleylacetate. 2,3,5-Trichlorodienelactone + H2O <=> 2,3,5-Trichloromaleylacetate (R09136, EC 3.1.1.45). Catalysed by carboxymethylenebutenolidase: MSMAC_2180.
